Chloroalkane and chloroalkene degradation in unclassified Bacteroides (metagenomic species pangenome msp_0102)
Subsystem of Gut microbiome atlas model msp_0102, a genome-scale metabolic model of unclassified Bacteroides (metagenomic species pangenome msp_0102). It holds 4 reactions.
The model file names no subsystems; reactions are grouped by the subsystem or pathway that their identifiers have in BiGG, VMH, KEGG or MetaCyc, so a group may be only a fragment of its pathway.

1. rxn03597, EC 1.1.99.8
   Pyrroloquinoline-quinone + 2-Chloroethanol -> PQQH2 + 2-Chloroethanal  (cytosol)

2. rxn06926, EC 1.18.6.1
   H2O + ATP + H+ + Ethyne + Reducedferredoxin <-> ADP + Phosphate + Ethylene + Oxidizedferredoxin  (cytosol)

3. trans-3-Chloro-2-propene-1-ol:NAD+ oxidoreductase (rxn14054), EC 1.1.1.1
   NAD + trans-3-Chloro-2-propene-1-ol <-> NADH + H+ + 3-Chloroallyl aldehyde  (cytosol)

4. cis-3-Chloro-2-propene-1-ol:NAD+ oxidoreductase (rxn14089), EC 1.1.1.1
   NAD + cis-3-Chloro-2-propene-1-ol <-> NADH + H+ + cis-3-Chloroallyl aldehyde  (cytosol)